Organism: Geobacter anodireducens. Proteins placed by automatic annotation (unreviewed entries).

Sub-pathway: UDP-alpha-D-glucuronate from UDP-alpha-D-glucose
Step 1 of 1: UDP-glucose 6-dehydrogenase (EC 1.1.1.22). Genes: SE37_05575 (A0A0C1QND6)
  UDP-alpha-D-glucose + 2 NAD(+) + H2O = UDP-alpha-D-glucuronate + 2 NADH + 3 H(+) [RHEA:23596]

Pathway: UDP-alpha-D-glucuronate biosynthesis (nucleotide-sugar biosynthesis) in Geobacter anodireducens.
